A KEGG organism pathway
Organism: Plectropomus leopardus (leopard coralgrouper) (Eukaryotes > Animals > Fishes > other Teleostei)
Genes are placed on KEGG's reference pathway by orthology. The organism may not use every step.

[Reactions]
1-Methylxanthine => 1-Methyluric acid. 1-Methylxanthine + H2O + Oxygen <=> 1-Methyluric acid + Hydrogen peroxide (R07942, EC 1.17.3.2). Catalysed by xanthine dehydrogenase/oxidase: xdh (121962722).
1,3,7-Trimethyluric acid => 3,6,8-Trimethylallantoin. 1,3,7-Trimethyluric acid + Oxygen + 2 H2O <=> 3,6,8-Trimethylallantoin + CO2 + Hydrogen peroxide (R07981, EC 1.7.3.3). Catalysed by urate oxidase: uox (121966164).
1,7-Dimethylxanthine => 1,7-Dimethyluric acid. 1,7-Dimethylxanthine + Oxygen + H2O <=> 1,7-Dimethyluric acid + Hydrogen peroxide (R07977, EC 1.17.3.2). Catalysed by xanthine dehydrogenase/oxidase: xdh.
Theobromine => 3,7-Dimethyluric acid. Theobromine + H2O + Oxygen <=> 3,7-Dimethyluric acid + Hydrogen peroxide (R07978, EC 1.17.3.2). Catalysed by xanthine dehydrogenase/oxidase: xdh.
7-Methylxanthine => 7-Methyluric acid. 7-Methylxanthine + Oxygen + H2O <=> 7-Methyluric acid + Hydrogen peroxide (R07979, EC 1.17.3.2). Catalysed by xanthine dehydrogenase/oxidase: xdh.

Name of this pathway: Caffeine metabolism - Plectropomus leopardus (leopard coralgrouper)
KEGG pathway plep00232
Class: Metabolism > Biosynthesis of other secondary metabolites
